# Solute transport > carrier-mediated transport > MOP superfamily > MATE family > metabolite transporter (DTX)

Organism: Dioscorea dumetorum
Source: MapMan bin assignment (PLAZA 5.0)

Genes assigned to this bin (66):
- DDU002G0236
- DDU029G0010
- DDU029G0057
- DDU029G0089
- DDU059G0069
- DDU068G0020
- DDU111G0006
- DDU222G0027
- DDU239G0003
- DDU240G0026
- DDU256G0161
- DDU256G0378
- DDU272G0016
- DDU272G0043
- DDU272G0231
- DDU272G0407
- DDU273G0153
- DDU281G0007
- DDU281G0017
- DDU281G0024
- DDU293G0001
- DDU305G0004
- DDU314G0374
- DDU327G0010
- DDU327G0015
- DDU358G0017
- DDU407G0525
- DDU440G0124
- DDU445G0075
- DDU469G0249
- DDU469G0298
- DDU476G0002
- DDU500G0124
- DDU506G0028
- DDU506G0224
- DDU512G0049
- DDU512G0132
- DDU512G0332
- DDU521G0484
- DDU556G0766
- DDU556G0937
- DDU565G0065
- DDU565G0307
- DDU565G0369
- DDU565G0376
- DDU588G0023
- DDU590G0015
- DDU613G0128
- DDU613G0171
- DDU613G0173
- DDU681G0070
- DDU689G0242
- DDU693G0849
- DDU693G0864
- DDU720G0001
- DDU720G0008
- DDU721G0025
- DDU721G0080
- DDU721G0110
- DDU736G0021
- DDU785G0004
- DDU801G0361
- DDU801G0456
- DDU895G0001
- DDU914G0208
- DDU914G0230

Identifier: 24.2.4.1.1
Parent bin: Solute transport > carrier-mediated transport > MOP superfamily > MATE family
